Complex: Catalytic step 2 spliceosome
Organism: Homo sapiens
Complex Portal accession: CPX-26310

Components:
1. CDC40 (Pre-mRNA-processing factor 17, UniProt O60508)
2. HNRNPC (Heterogeneous nuclear ribonucleoproteins C1/C2, UniProt P07910)
3. SNRPB2 (U2 small nuclear ribonucleoprotein B'', UniProt P08579)
4. DHX8 (ATP-dependent RNA helicase DHX8, UniProt Q14562)
5. SRRM1 (Serine/arginine repetitive matrix protein 1, UniProt Q8IYB3)

Evidence: machine learning method evidence used in automatic assertion (ECO:0008004)
References: PMID 34819669